Thymidylate biosynthesis in Legionella micdadei ATCC 33218

Genome GCF_000953635.1 (Gammaproteobacteria); 5 of 7 orthologous groups present.

- NrdD, Anaerobic ribonucleoside-triphosphate reductase (COG1328; EC 1.1.98.6): LMI_RS05170 (WP_045098842.1, 939 aa)
- Dcd, dCTP deaminase (COG0717; EC 3.5.4.13): LMI_RS14150 (WP_045100364.1, 188 aa)
- Dut, dUTP pyrophosphatase (dUTPase) (COG0756; EC 3.6.1.23): LMI_RS02960 (WP_045098468.1, 152 aa)
- ThyA, Thymidylate synthase (COG0207; EC 2.1.1.45): LMI_RS00580 (WP_045098073.1, 264 aa)
- Tmk, Thymidylate kinase (COG0125; EC 2.7.4.9): LMI_RS08025 (WP_045099332.1, 216 aa)
Not found in this genome: Dut2 (COG4508), ThyX (COG1351)
